Entner-Doudoroff pathway in Nonomuraea jiangxiensis

Class: Carbohydrate metabolism. Proteins placed by automatic annotation (unreviewed entries).

Member: phosphogluconate dehydratase (EC 4.2.1.12). Genes: edd (SAMN05421869_112130, A0A1G8WDH4)
  6-phospho-D-gluconate = 2-dehydro-3-deoxy-6-phospho-D-gluconate + H2O [RHEA:17277]
